L-proline biosynthesis in Salicibibacter cibarius

Class: Amino-acid biosynthesis. Proteins placed by automatic annotation (unreviewed entries).

Sub-pathway: L-glutamate 5-semialdehyde from L-glutamate
Step 1 of 2: glutamate 5-kinase (EC 2.7.2.11). Genes: proB (HUG15_15045, A0A7T6Z4I3)
  L-glutamate + ATP = L-glutamyl 5-phosphate + ADP [RHEA:14877]
Step 2 of 2: glutamate-5-semialdehyde dehydrogenase (EC 1.2.1.41). Genes: proA (HUG15_15050, A0A7T6Z5H7)
  L-glutamate 5-semialdehyde + phosphate + NADP(+) = L-glutamyl 5-phosphate + NADPH + H(+) [RHEA:19541]

Sub-pathway: L-proline from L-glutamate 5-semialdehyde
Step 1 of 1: pyrroline-5-carboxylate reductase (EC 1.5.1.2). Genes: proC (HUG15_15055, A0A7T7CDT5)
  L-proline + NAD(+) = (S)-1-pyrroline-5-carboxylate + NADH + 2 H(+) [RHEA:14105]
  L-proline + NADP(+) = (S)-1-pyrroline-5-carboxylate + NADPH + 2 H(+) [RHEA:14109]

Not placed at a step:
Other members. Genes: HUG15_10125 (A0A7T6Z7S6)
